Pyridoxal phosphate biosynthesis in Paludisphaera borealis PX4

Genome GCF_001956985.1 (Planctomycetota); 5 of 8 orthologous groups present.

- PdxB, 4-phosphoerythronate dehydrogenase (COG1052; EC 1.1.1.290): BSF38_RS04310 (WP_076343616.1, 318 aa), BSF38_RS11835 (WP_076345827.1, 340 aa)
  4-phospho-D-erythronate + NAD(+) = (R)-3-hydroxy-2-oxo-4-phosphooxybutanoate + NADH + H(+)
- dxs, Deoxyxylulose-5-phosphate synthase (COG1154; EC 2.2.1.7): BSF38_RS18065 (WP_083713057.1, 659 aa)
  D-glyceraldehyde 3-phosphate + pyruvate + H(+) = 1-deoxy-D-xylulose 5-phosphate + CO2
- pdxA, 4-hydroxy-L-threonine phosphate dehydrogenase PdxA (COG1995; EC 1.1.1.262): BSF38_RS24340 (WP_076349680.1, 359 aa)
  4-(phosphooxy)-L-threonine + NAD(+) = 3-amino-2-oxopropyl phosphate + CO2 + NADH
- pdxJ, Pyridoxine 5'-phosphate synthase PdxJ (COG0854; EC 2.6.99.2): BSF38_RS26085 (WP_076349976.1, 240 aa)
  3-amino-2-oxopropyl phosphate + 1-deoxy-D-xylulose 5-phosphate = pyridoxine 5'-phosphate + phosphate + 2 H2O + H(+)
- pdxH, Pyridoxine/pyridoxamine 5'-phosphate oxidase (COG0259; EC 1.4.3.5): BSF38_RS11260 (WP_076345634.1, 212 aa)
  (1) pyridoxamine 5'-phosphate + O2 + H2O = pyridoxal 5'-phosphate + H2O2 + NH4(+). (2) pyridoxine 5'-phosphate + O2 = pyridoxal 5'-phosphate + H2O2
Not found in this genome: pdxK (COG2240), SNZ1 (COG0214), SNZ2 (COG0311)
